Lipid metabolism > lipid trafficking > endoplasmic reticulum-plastid lipid transfer > phospholipid transverse translocation > ALA-ALIS flippase complex > P4-type ATPase component ALA
Arabidopsis thaliana, MapMan bin assignment (MapMan store resource 532)

Identifier: 5.7.3.1.1.1
Parent bin: Lipid metabolism > lipid trafficking > endoplasmic reticulum-plastid lipid transfer > phospholipid transverse translocation > ALA-ALIS flippase complex

Genes assigned to this bin (12):
- ACA.l (autoinhibited Ca2+/ATPase II)
- ALA1 (aminophospholipid ATPase 1)
- ALA2 (aminophospholipid ATPase 2)
- ALA3 (aminophospholipid ATPase 3)
- AT1G17500 (ATPase E1-E2 type family protein / haloacid dehalogenase-like hydrolase family protein)
- AT1G26130 (ATPase E1-E2 type family protein / haloacid dehalogenase-like hydrolase family protein)
- AT1G54280 (ATPase E1-E2 type family protein / haloacid dehalogenase-like hydrolase family protein)
- AT1G68710 (ATPase E1-E2 type family protein / haloacid dehalogenase-like hydrolase family protein)
- AT1G72700 (ATPase E1-E2 type family protein / haloacid dehalogenase-like hydrolase family protein)
- AT3G13900 (ATPase E1-E2 type family protein / haloacid dehalogenase-like hydrolase family protein)
- AT3G25610 (ATPase E1-E2 type family protein / haloacid dehalogenase-like hydrolase family protein)
- AT3G27870 (ATPase E1-E2 type family protein / haloacid dehalogenase-like hydrolase family protein)
